Organism: Fusarium duplospermum. Proteins placed by automatic annotation (unreviewed entries).

Member: 2-(3-amino-3-carboxypropyl)histidine synthase (EC 2.5.1.108). Genes: CEP54_013754 (A0A428P0T3)
  L-histidyl-[translation elongation factor 2] + S-adenosyl-L-methionine = 2-[(3S)-amino-3-carboxypropyl]-L-histidyl-[translation elongation factor 2] + S-methyl-5'-thioadenosine + H(+) [RHEA:36783]
Member: diphthine methyl ester synthase (EC 2.1.1.314). Genes: CEP54_003128 (A0A428QR49)
  2-[(3S)-amino-3-carboxypropyl]-L-histidyl-[translation elongation factor 2] + 4 S-adenosyl-L-methionine = diphthine methyl ester-[translation elongation factor 2] + 4 S-adenosyl-L-homocysteine + 3 H(+) [RHEA:42652]
Member. Genes: CEP54_000609 (A0A428R531)
  2 [3Fe-4S](0)-[protein] + 2 Fe(2+)-[Dph3] + NADH = 2 [4Fe-4S](1+)-[protein] + 2 [Dph3] + NAD(+) + H(+) [RHEA:71239]
  [3Fe-4S](1+)-[protein] + Fe(2+)-[Dph3] = [3Fe-4S](0)-[protein] + Fe(3+)-[Dph3] [RHEA:71235]
Other members. Genes: CEP54_012801 (A0A428P6M3), CEP54_004262 (A0A428QJG2)

Pathway: peptidyl-diphthamide biosynthesis (protein modification) in Fusarium duplospermum.
